One subsystem of EMBL GEMs Bartonella birtlesii IBS 325, a genome-scale metabolic model of Bartonella birtlesii IBS 325: 25 reactions and 10 genes.
The model file names no subsystems; reactions are grouped by the subsystem or pathway that their identifiers have in BiGG, VMH, KEGG or MetaCyc, so a group may be only a fragment of its pathway.

1. Acetaldehyde reversible transport
   Acetaldehyde [extracellular space] <=> Acetaldehyde [cytosol]
   Genes: none (spontaneous)

2. 2 oxoglutarate reversible transport via symport
   2-Oxoglutarate [extracellular space] + H+ [extracellular space] <=> 2-Oxoglutarate [cytosol] + H+ [cytosol]
   Genes: WP_006590257.1

3. L alanine reversible transport via proton symport
   L-Alanine [extracellular space] + H+ [extracellular space] <=> L-Alanine [cytosol] + H+ [cytosol]
   Genes: WP_006590268.1

4. Butyrate transport via proton symport, reversible
   Butyrate (n-C4:0) [extracellular space] + H+ [extracellular space] <=> Butyrate (n-C4:0) [cytosol] + H+ [cytosol]

5. Benzoate transport (diffusion)
   Benzoate [extracellular space] <=> Benzoate [cytosol]
   Genes: none (spontaneous)

6. Choline transport via proton symport
   Choline [extracellular space] + H+ [extracellular space] <=> Choline [cytosol] + H+ [cytosol]

7. CO2 transporter via diffusion
   CO2 [extracellular space] <=> CO2 [cytosol]
   Genes: none (spontaneous)

8. M-diaminopimelic acid ABC transport
   ATP [cytosol] + H2O [cytosol] + Meso-2,6-Diaminoheptanedioate [extracellular space] => Meso-2,6-Diaminoheptanedioate [cytosol] + ADP [cytosol] + H+ [cytosol] + Phosphate [cytosol]

9. Ethanol reversible transport
   Ethanol [extracellular space] <=> Ethanol [cytosol]

10. Glycolate transport via proton symport, reversible
   Glycolate [extracellular space] + H+ [extracellular space] <=> Glycolate [cytosol] + H+ [cytosol]

11. Glycine reversible transport via proton symport
   Glycine [extracellular space] + H+ [extracellular space] <=> Glycine [cytosol] + H+ [cytosol]
   Genes: WP_006590268.1

12. Glutathione transport
   Reduced glutathione [extracellular space] => Reduced glutathione [cytosol]

13. Guanine transport
   Guanine [extracellular space] <=> Guanine [cytosol]

14. H2O transport via diffusion
   H2O [extracellular space] <=> H2O [cytosol]
   Genes: none (spontaneous)

15. H2St
   Hydrogen sulfide [extracellular space] <=> Hydrogen sulfide [cytosol]
   Genes: none (spontaneous)

16. Potassium reversible transport  via proton symport
   H+ [extracellular space] + Potassium [extracellular space] => H+ [cytosol] + Potassium [cytosol]
   Genes: WP_006590197.1

17. L lactate reversible transport via proton symport
   H+ [extracellular space] + L-Lactate [extracellular space] <=> H+ [cytosol] + L-Lactate [cytosol]

18. Methanol diffusion
   Methanol [extracellular space] <=> Methanol [cytosol]

19. Sodium proton antiporter  HNA is 11
   Sodium [cytosol] + H+ [extracellular space] => H+ [cytosol] + Sodium [extracellular space]
   Genes: WP_006589934.1 or WP_006589937.1 or WP_006589939.1 or WP_017196121.1 or WP_017196394.1

20. Ammonia reversible transport
   Ammonium [extracellular space] <=> Ammonium [cytosol]
   Genes: none (spontaneous)

21. NMN permease
   NMN [extracellular space] => NMN [cytosol]

22. O2 transport  diffusion
   O2 [extracellular space] <=> O2 [cytosol]
   Genes: none (spontaneous)

23. L proline reversible transport via proton symport
   H+ [extracellular space] + L-Proline [extracellular space] <=> H+ [cytosol] + L-Proline [cytosol]
   Genes: WP_006589139.1

24. Spermidine transport out via proton antiport
   Spermidine [cytosol] + H+ [extracellular space] => H+ [cytosol] + Spermidine [extracellular space]
   Genes: WP_026017344.1

25. Succinate transport via proton symport
   H+ [extracellular space] + Succinate [extracellular space] <=> H+ [cytosol] + Succinate [cytosol]

Genes: WP_006590257.1, WP_006590268.1, WP_006590197.1, WP_006589934.1, WP_006589937.1, WP_006589939.1, WP_017196121.1, WP_017196394.1, WP_006589139.1, WP_026017344.1

Subsystem: Transport, extracellular